# KEGG_U2_SMALL_NUCLEAR_RIBONUCLEOPROTEIN_B''

Organism: Populus trichocarpa
Source: PlantGSEA

U2 small nuclear ribonucleoprotein B''

Genes (3):
- Potri.013G153700
- Potri.019G123300
- Potri.019G121400
